A KEGG organism pathway
Organism: Aquihabitans sp. G128 (Prokaryotes > Bacteria > Actinomycetota > Aquihabitans)
Projected from a reference pathway through KEGG orthologs, so not all of it need apply to this organism.

[Reactions]
  L-Alanine <=> D-Alanine (R00401, EC 5.1.1.1). Catalysed by alanine racemase: alr (KSP35_18755).
  D-Alanine => D-Alanyl-D-alanine. ATP + 2 D-Alanine <=> ADP + Orthophosphate + D-Alanyl-D-alanine (R01150, EC 6.3.2.4). Catalysed by D-alanine-D-alanine ligase: KSP35_02580.
  D-Glutamine => D-Glutamate. D-Glutamine + H2O <=> D-Glutamate + Ammonia (R01579, EC 3.5.1.2). Catalysed by phosphoribosylformylglycinamidine synthase subunit PurQ / glutaminase: purQ (KSP35_16415).
  L-Glutamate <=> D-Glutamate (R00260, EC 5.1.1.3). Catalysed by glutamate racemase: KSP35_10225.
  L-Ornithine <=> D-Ornithine (R00672, EC 5.1.1.12). Catalysed by ornithine racemase: KSP35_05125.
  LL-2,6-Diaminoheptanedioate <=> meso-2,6-Diaminoheptanedioate (R02735, EC 5.1.1.7). Catalysed by diaminopimelate epimerase: dapF (KSP35_06780).

Name of this pathway: D-Amino acid metabolism - Aquihabitans sp. G128
KEGG pathway aqz00470
Class: Metabolism > Metabolism of other amino acids
